Organism: Dickeya chrysanthemi Ech1591. Proteins placed by automatic annotation (unreviewed entries).

Sub-pathway: FAD from FMN
Step 1 of 1: FAD synthase (EC 2.7.7.2); riboflavin kinase (EC 2.7.1.26). Genes: Dd1591_0547 (C6CJ50)
  FMN + ATP + H(+) = FAD + diphosphate [RHEA:17237]
  riboflavin + ATP = FMN + ADP + H(+) [RHEA:14357]

Pathway: FAD biosynthesis (cofactor biosynthesis) in Dickeya chrysanthemi Ech1591.
